Organism: Ramphastos sulfuratus. Proteins placed by automatic annotation (unreviewed entries).

Other members. Genes: Cyp17a1 (RAMSUL_R12829, A0A852CB43)

Pathway: steroid biosynthesis (lipid metabolism) in Ramphastos sulfuratus.
